Transport, Outer Membrane Porin in Alkalibacterium subtropicum DSM 23664
Subsystem of EMBL GEMs Alkalibacterium subtropicum DSM 23664, a genome-scale metabolic model of Alkalibacterium subtropicum DSM 23664. It holds 81 reactions and 2 genes.
The model file names no subsystems; reactions are grouped by the subsystem or pathway that their identifiers have in BiGG, VMH, KEGG or MetaCyc, so a group may be only a fragment of its pathway.

1. 23cAMP transport via diffusion (extracellular to periplasm) (23CAMPtex)
   2',3'-Cyclic AMP [extracellular space] <-> 2',3'-Cyclic AMP [periplasm]

2. 23cCMP transport via diffusion (extracellular to periplasm) (23CCMPtex)
   2',3'-Cyclic CMP [extracellular space] <-> 2',3'-Cyclic CMP [periplasm]

3. 23cGMP transport via diffusion (extracellular to periplasm) (23CGMPtex)
   2',3'-Cyclic GMP [extracellular space] <-> 2',3'-Cyclic GMP [periplasm]

4. 23cUMP transport via diffusion (extracellular to periplasm) (23CUMPtex)
   2',3'-Cyclic UMP [extracellular space] <-> 2',3'-Cyclic UMP [periplasm]

5. LalaDgluMdap (tripeptide) transport via diffusion (extracellular to periplasm) (3PEPTtex)
   L-alanine-D-glutamate-meso-2,6-diaminoheptanedioate [extracellular space] <-> L-alanine-D-glutamate-meso-2,6-diaminoheptanedioate [periplasm]

6. LalaDgluMdapDala (pentapeptide) transport via diffusion (extracellular to periplasm) (4PEPTtex)
   L-alanine-D-glutamate-meso-2,6-diaminoheptanedioate-D-alanine [extracellular space] <-> L-alanine-D-glutamate-meso-2,6-diaminoheptanedioate-D-alanine [periplasm]

7. 5-Dehydro-D-gluconate transport via diffusion (extracellular to periplasm) (5DGLCNtex)
   5-Dehydro-D-gluconate [extracellular space] <-> 5-Dehydro-D-gluconate [periplasm]

8. N-acetylmuramate transport via diffusion (extracellular to periplasm) (ACMUMtex)
   N-Acetylmuramate [extracellular space] -> N-Acetylmuramate [periplasm]

9. Acetate transport via diffusion (extracellular to periplasm) (ACtex)
   Acetate [extracellular space] <-> Acetate [periplasm]
   Genes: WP_091530076.1

10. Adenine transport via diffusion (extracellular to periplasm) (ADEtex)
   Adenine [extracellular space] <-> Adenine [periplasm]

11. Agmatine transport via diffusion (extracellular to periplasm) (AGMtex)
   Agmatine [extracellular space] <-> Agmatine [periplasm]

12. Aminoimidazole riboside transport via diffusion extracellular to periplasm (AIRStex)
   Aminoimidazole-riboside [extracellular space] <-> Aminoimidazole-riboside [periplasm]

13. D-alanyl-D-alanine (DalaDala) transport via diffusion (extracellular to periplasm) (ALAALAtex)
   D-Alanyl-D-alanine [extracellular space] <-> D-Alanyl-D-alanine [periplasm]

14. GlcNAc-anhMurNAc transport via diffusion (extracellular to periplasm) (ANHGMtex)
   N-Acetyl-D-glucosamine(anhydrous)N-Acetylmuramic acid [extracellular space] <-> N-Acetyl-D-glucosamine(anhydrous)N-Acetylmuramic acid [periplasm]

15. L-aspartate transport via diffusion (extracellular to periplasm) (ASPtex)
   L-Aspartate [extracellular space] <-> L-Aspartate [periplasm]

16. Butanesulfonate transport via diffusion (extracellular to periplasm) (BUTSO3tex)
   Butanesulfonate [extracellular space] <-> Butanesulfonate [periplasm]
   Genes: WP_091530076.1

17. Butyrate transport via diffusion (extracellular to periplasm) (BUTtex)
   Butyrate (n-C4:0) [extracellular space] <-> Butyrate (n-C4:0) [periplasm]
   Genes: WP_091530076.1

18. Calcium (Ca+2) transport via diffusion (extracellular to periplasm) (CA2tex), EC 3.6.3.8
   Calcium [extracellular space] <-> Calcium [periplasm]
   Genes: WP_091530076.1

19. Cadmium (Cd+2) transport via diffusion (extracellular to periplasm) (CD2tex)
   Cadmium [extracellular space] <-> Cadmium [periplasm]
   Genes: WP_091530076.1

20. Cellobiose transport transport via diffusion extracellular to periplasm (CLBtex)
   Cellobiose [extracellular space] <-> Cellobiose [periplasm]
   Genes: WP_091531442.1

21. Cellobiose transport via permease (CLBtpp)
   Cellobiose [periplasm] -> Cellobiose [cytosol]

22. Chloride (Cl-1) transport via diffusion (extracellular to periplasm) (CLtex)
   Chloride [extracellular space] <-> Chloride [periplasm]
   Genes: WP_091530076.1

23. CO2 transport via diffusion (extracellular to periplasm) (CO2tex)
   CO2 [extracellular space] <-> CO2 [periplasm]
   Genes: WP_091530076.1

24. Cobalt (Co+2) transport via diffusion (extracellular to periplasm) (COBALT2tex)
   Co2+ [extracellular space] <-> Co2+ [periplasm]
   Genes: WP_091530076.1

25. L-carnitine transport via diffusion (extracellular to periplasm) (CRNtex)
   L-Carnitine [extracellular space] <-> L-Carnitine [periplasm]

26. Copper (Cu+2) transport via diffusion (extracellular to periplasm) (CU2tex)
   Cu2+ [extracellular space] <-> Cu2+ [periplasm]
   Genes: WP_091530076.1

27. Copper (Cu+1) transport via diffusion (extracellular to periplasm) (CUtex)
   Cu+ [extracellular space] <-> Cu+ [periplasm]
   Genes: WP_091530076.1

28. Cytidine transport via diffusion (extracellular to periplasm) (CYTDtex)
   Cytidine [extracellular space] <-> Cytidine [periplasm]

29. D-Alanine transport via diffusion (extracellular to periplasm) (DALAtex)
   D-Alanine [extracellular space] <-> D-Alanine [periplasm]

30. D-arabinose transport via diffusion (extracellular to periplasm) (DARBtex)
   D Arabinose [extracellular space] <-> D Arabinose [periplasm]
   Genes: WP_091531442.1

31. Ethanol transport via diffusion (extracellular to periplasm) (ETOHtex)
   Ethanol [extracellular space] <-> Ethanol [periplasm]
   Genes: WP_091530076.1

32. Formaldehyde transport via diffusion (extracellular to periplasm) (FALDtex)
   Formaldehyde [extracellular space] <-> Formaldehyde [periplasm]

33. Iron (II) transport via diffusion (extracellular to periplasm) (FE2tex)
   Fe2+ [extracellular space] <-> Fe2+ [periplasm]
   Genes: WP_091530076.1

34. Iron (III) transport via diffusion (extracellular to periplasm) (FE3tex)
   Fe3+ [extracellular space] <-> Fe3+ [periplasm]
   Genes: WP_091530076.1

35. Formate transport via diffusion (extracellular to periplasm) (FORtex)
   Formate [extracellular space] <-> Formate [periplasm]
   Genes: WP_091530076.1

36. D-fructose transport via diffusion (extracellular to periplasm) (FRUtex)
   D-Fructose [extracellular space] <-> D-Fructose [periplasm]

37. Glycero-3-phosphoethanolamine transport via diffusion (extracellular to periplasm) (G3PEtex)
   Sn-Glycero-3-phosphoethanolamine [extracellular space] <-> Sn-Glycero-3-phosphoethanolamine [periplasm]

38. Glycerophoglycerol transport via diffusion (extracellular to periplasm) (G3PGtex)
   Glycerophosphoglycerol [extracellular space] <-> Glycerophosphoglycerol [periplasm]

39. L-galactonate transport via diffusion (extracellular to periplasm) (GALCTNLtex)
   L-Galactonate [extracellular space] <-> L-Galactonate [periplasm]

40. D-galacturonate transport via diffusion (extracellular to periplasm) (GALURtex)
   D-Galacturonate [extracellular space] <-> D-Galacturonate [periplasm]
   Genes: WP_091530076.1

41. Glucose transport via diffusion (extracellular to periplasm) (GLCtex)
   D-Glucose [extracellular space] <-> D-Glucose [periplasm]

42. D-glucuronat transport via diffusion (extracellular to periplasm) (GLCURtex)
   D-Glucuronate [extracellular space] <-> D-Glucuronate [periplasm]
   Genes: WP_091530076.1

43. L-glutamate transport via diffusion (extracellular to periplasm) (GLUtex)
   L-Glutamate [extracellular space] <-> L-Glutamate [periplasm]

44. Glycerol transport via diffusion (extracellular to periplasm) (GLYCtex)
   Glycerol [extracellular space] <-> Glycerol [periplasm]
   Genes: WP_091530076.1

45. Guanosine transport via diffusion (extracellular to periplasm) (GSNtex)
   Guanosine [extracellular space] <-> Guanosine [periplasm]

46. H2O transport via diffusion (extracellular to periplasm) (H2Otex)
   H2O [extracellular space] <-> H2O [periplasm]
   Genes: WP_091530076.1 (can also be spontaneous)

47. H2s transport via diffusion (extracellular to periplasm) (H2Stex)
   Hydrogen sulfide [extracellular space] <-> Hydrogen sulfide [periplasm]

48. Hydrogen transport via diffusion (extracellular to periplasm) (H2tex)
   H2 [extracellular space] <-> H2 [periplasm]
   Genes: WP_091530076.1

49. L-histidine transport via diffusion (extracellular to periplasm) (HIStex)
   L-Histidine [extracellular space] <-> L-Histidine [periplasm]

50. Proton transport via diffusion (extracellular to periplasm) (Htex)
   H+ [extracellular space] <-> H+ [periplasm]
   Genes: WP_091530076.1

51. Hexanoate transport via diffusion (extracellular to periplasm) (HXAtex)
   Hexanoate (n-C6:0) [extracellular space] <-> Hexanoate (n-C6:0) [periplasm]

52. Hypoxanthine transport via diffusion (extracellular to periplasm) (HYXNtex)
   Hypoxanthine [extracellular space] <-> Hypoxanthine [periplasm]
   Genes: WP_091530076.1

53. L-isoleucine transport via diffusion (extracellular to periplasm) (ILEtex)
   L-Isoleucine [extracellular space] <-> L-Isoleucine [periplasm]
   Genes: WP_091530076.1

54. Isethionate transport via diffusion (extracellular to periplasm) (ISETACtex)
   Isethionic acid [extracellular space] <-> Isethionic acid [periplasm]
   Genes: WP_091530076.1

55. Potassium transport via diffusion (extracellular to periplasm) (Ktex)
   Potassium [extracellular space] <-> Potassium [periplasm]
   Genes: WP_091530076.1

56. L-leucine transport via diffusion (extracellular to periplasm) (LEUtex)
   L-Leucine [extracellular space] <-> L-Leucine [periplasm]
   Genes: WP_091530076.1

57. 2-O-alpha-mannosyl-D-glycerate transport via diffusion (extracellular to periplasm) (MANGLYCtex)
   2(alpha-D-Mannosyl)-D-glycerate [extracellular space] <-> 2(alpha-D-Mannosyl)-D-glycerate [periplasm]

58. Methanol transport via diffusion (extracellular to periplasm) (MEOHtex)
   Methanol [extracellular space] <-> Methanol [periplasm]
   Genes: WP_091530076.1

59. Magnesium (Mg+2) transport via diffusion (extracellular to periplasm) (MG2tex)
   Magnesium [extracellular space] <-> Magnesium [periplasm]
   Genes: WP_091530076.1

60. Manganese (Mn+2) transport via diffusion (extracellular to periplasm) (MNtex)
   Mn2+ [extracellular space] <-> Mn2+ [periplasm]
   Genes: WP_091530076.1

61. Molybdate transport via diffusion (extracellular to periplasm) (MOBDtex)
   Molybdate [extracellular space] <-> Molybdate [periplasm]
   Genes: WP_091530076.1

62. Nicotinic acid transport via diffusion (extracellular to periplasm) (NACtex)
   Nicotinate [extracellular space] <-> Nicotinate [periplasm]

63. Sodium transport via diffusion (extracellular to periplasm) (NAtex)
   Sodium [extracellular space] <-> Sodium [periplasm]
   Genes: WP_091530076.1

64. Ammonia transport via diffusion (extracellular to periplasm) (NH4tex)
   Ammonium [extracellular space] <-> Ammonium [periplasm]
   Genes: WP_091530076.1 (can also be spontaneous)

65. Nickel transport via diffusion (extracellular to periplasm) (NI2tex)
   Nickel [extracellular space] <-> Nickel [periplasm]
   Genes: WP_091530076.1

66. Nitrite transport via diffusion (extracellular to periplasm) (NO2tex)
   Nitrite [extracellular space] <-> Nitrite [periplasm]
   Genes: WP_091530076.1

67. Nitrate transport via diffusion (extracellular to periplasm) (NO3tex)
   Nitrate [extracellular space] <-> Nitrate [periplasm]
   Genes: WP_091530076.1

68. Phosphate transport via diffusion (extracellular to periplasm) (PItex)
   Phosphate [extracellular space] <-> Phosphate [periplasm]
   Genes: WP_091530076.1

69. Propionate transport via diffusion (PPAtex)
   Propionate (n-C3:0) [extracellular space] <-> Propionate (n-C3:0) [periplasm]
   Genes: WP_091530076.1

70. L-proline transport via diffusion (extracellular to periplasm) (PROtex)
   L-Proline [extracellular space] <-> L-Proline [periplasm]

71. Putrescine transport via diffusion (extracellular to periplasm) (PTRCtex)
   Putrescine [extracellular space] <-> Putrescine [periplasm]

72. Pyruvate transport via diffusion (extracellular to periplasm) (PYRtex)
   Pyruvate [extracellular space] <-> Pyruvate [periplasm]
   Genes: WP_091530076.1

73. Raffinose transport transport via diffusion extracellular to periplasm (RAFFtex)
   Raffinose [extracellular space] <-> Raffinose [periplasm]
   Genes: WP_091531442.1

74. L-serine transport via diffusion (extracellular to periplasm) (SERtex)
   L-Serine [extracellular space] <-> L-Serine [periplasm]

75. Sulfite transport via diffusion (extracellular to periplasm) (SO3tex)
   Sulfite [extracellular space] <-> Sulfite [periplasm]
   Genes: WP_091530076.1

76. Sulfate transport via diffusion (extracellular to periplasm) (SO4tex)
   Sulfate [extracellular space] <-> Sulfate [periplasm]
   Genes: WP_091530076.1

77. Sucrose transport transport via diffusion (extracellular to periplasm) (SUCRtex)
   Sucrose [extracellular space] <-> Sucrose [periplasm]

78. Taurine transport via diffusion (extracellular to periplasm) (TAURtex)
   Taurine [extracellular space] <-> Taurine [periplasm]
   Genes: WP_091530076.1

79. Thiosulfate transport via diffusion (extracellular to periplasm) (TSULtex)
   Thiosulfate [extracellular space] <-> Thiosulfate [periplasm]
   Genes: WP_091530076.1

80. L-valine transport via diffusion (extracellular to periplasm) (VALtex)
   L-Valine [extracellular space] <-> L-Valine [periplasm]
   Genes: WP_091530076.1

81. Zinc (Zn+2) transport via diffusion (extracellular to periplasm) (Zn2tex)
   Zinc [extracellular space] <-> Zinc [periplasm]
   Genes: WP_091530076.1

Genes: WP_091530076.1, WP_091531442.1